Organism: Brucella pseudogrignonensis. Proteins placed by automatic annotation (unreviewed entries).

Member: anhydro-N-acetylmuramic acid kinase (EC 2.7.1.170). Genes: anmK (CEV34_2916, A0A256GDU2)
  1,6-anhydro-N-acetyl-beta-muramate + ATP + H2O = N-acetyl-D-muramate 6-phosphate + ADP + H(+) [RHEA:24952]

Pathway: peptidoglycan recycling (cell wall biogenesis) in Brucella pseudogrignonensis.
